Protoheme biosynthesis in Metabacillus harenarius

Class: Porphyrin-containing compound metabolism. Proteins placed by automatic annotation (unreviewed entries).

Member: coproporphyrinogen III oxidase (coproporphyrin-forming) (EC 1.3.3.15). Genes: A9C19_03785 (A0A1L3MNN4)
  coproporphyrinogen III + 3 O2 = coproporphyrin III + 3 H2O2 [RHEA:43436]
Member: coproporphyrin ferrochelatase (EC 4.99.1.9). Genes: cpfC (A9C19_15415, A0A1L3MUL9)
  Fe-coproporphyrin III + 2 H(+) = coproporphyrin III + Fe(2+) [RHEA:49572]
